(S)-allantoin degradation in Pseudomonas azotoformans

Class: Nitrogen metabolism. Proteins placed by automatic annotation (unreviewed entries).

Sub-pathway: (S)-ureidoglycolate from allantoate (aminidohydrolase route)
Step 1 of 1: allantoicase (EC 3.5.3.4). Genes: alc (BLL37_04265, A0A1V2JVE5)
  allantoate + H2O = (S)-ureidoglycolate + urea [RHEA:11016]

Not placed at a step:
Member: ureidoglycolate lyase (EC 4.3.2.3). Genes: allA (BLL37_04260, A0A1V2JTS9)
  (S)-ureidoglycolate = urea + glyoxylate [RHEA:11304]
